# Riboflavin metabolism - Actinoalloteichus hymeniacidonis
KEGG pathway ahm00740
Organism: Actinoalloteichus hymeniacidonis (Prokaryotes > Bacteria > Actinomycetota > Actinoalloteichus)
Projected from a reference pathway through KEGG orthologs, so not all of it need apply to this organism.
Class: Metabolism > Metabolism of cofactors and vitamins

## Riboflavin biosynthesis, plants and bacteria, GTP => riboflavin/FMN/FAD (module M00125, partly present)
1. GTP => 2,5-Diamino-6-(5-phospho-D-ribosylamino)pyrimidin-4(3H)-one. GTP + 4 H2O <=> Formate + 2,5-Diamino-6-(5-phospho-D-ribosylamino)pyrimidin-4(3H)-one + 2 Orthophosphate (R00425, EC 3.5.4.25). Catalysed by 3,4-dihydroxy 2-butanone 4-phosphate synthase / GTP cyclohydrolase II: TL08_11585.
2. 2,5-Diamino-6-(5-phospho-D-ribosylamino)pyrimidin-4(3H)-one => 5-Amino-6-(5'-phosphoribosylamino)uracil. Reaction R03459. No gene is listed for this step.
3. 5-Amino-6-(5'-phosphoribosylamino)uracil => 5-Amino-6-(5'-phospho-D-ribitylamino)uracil. Reaction R03458. No gene is listed for this step.
4. 5-Amino-6-(5'-phospho-D-ribitylamino)uracil => 5-Amino-6-(1-D-ribitylamino)uracil. Reaction R07280. No gene is listed for this step.
5. New starting compound: D-Ribulose 5-phosphate => L-3,4-Dihydroxybutan-2-one 4-phosphate. D-Ribulose 5-phosphate <=> L-3,4-Dihydroxybutan-2-one 4-phosphate + Formate (R07281, EC 4.1.99.12). Catalysed by 3,4-dihydroxy 2-butanone 4-phosphate synthase / GTP cyclohydrolase II: TL08_11585.
6. 5-Amino-6-(1-D-ribitylamino)uracil + L-3,4-Dihydroxybutan-2-one 4-phosphate => 6,7-Dimethyl-8-(D-ribityl)lumazine. 5-Amino-6-(1-D-ribitylamino)uracil + L-3,4-Dihydroxybutan-2-one 4-phosphate <=> 6,7-Dimethyl-8-(D-ribityl)lumazine + 2 H2O + Orthophosphate (R04457, EC 2.5.1.78). Catalysed by 6,7-dimethyl-8-ribityllumazine synthase: TL08_11590.
7. 6,7-Dimethyl-8-(D-ribityl)lumazine => Riboflavin. 2 6,7-Dimethyl-8-(D-ribityl)lumazine <=> Riboflavin + 5-Amino-6-(1-D-ribitylamino)uracil (R00066, EC 2.5.1.9). Catalysed by riboflavin synthase: TL08_11580.
8. Riboflavin => FMN. ATP + Riboflavin <=> ADP + FMN (R00549, EC 2.7.1.26). Catalysed by riboflavin kinase / FMN adenylyltransferase: TL08_09235.
9. FMN => FAD. ATP + FMN <=> Diphosphate + FAD (R00161, EC 2.7.7.2). Catalysed by riboflavin kinase / FMN adenylyltransferase: TL08_09235.

## Further reactions
* FMN => Reduced FMN. Reduced FMN + NADP+ <=> FMN + NADPH + H+ (R05706, EC 1.5.1.38). Catalysed by FMN reductase: TL08_01160, TL08_12795, TL08_13620.
